Xylan degradation in Streptomyces aidingensis

Class: Glycan degradation. Proteins placed by automatic annotation (unreviewed entries).

Other members. Genes: SAMN05421773_107223 (A0A1I1N4N4), SAMN05421773_1291 (A0A1I1V078), SAMN05421773_12837 (A0A1I1V094)
